One subsystem of 1206722.4 (emmamglass/ProbioticsAndWomensHealth), a genome-scale metabolic model of Nocardia araoensis NBRC 100135: 14 reactions and 23 genes.
The model file names no subsystems; reactions are grouped by the subsystem or pathway that their identifiers have in BiGG, VMH, KEGG or MetaCyc, so a group may be only a fragment of its pathway.
The model names genes by KEGG entries, such as mtuh:I917_06110. These are probably homologs, not this organism's own genes.

reaction | equation | compartment | EC | gene rule | PMID
Molybdenum Cofactor Biosynthesis Protein 1 | GTP + H2O → PPi + 8-amino-2,12,12-trihydroxy-4,4a,5a,6,9,10,11,11a,12,12a-decahydro-[1,3,2]dioxaphosphinino[4',5':5,6]pyrano[3,2-g]pteridine 2-oxide + H+ | cytosol | 4.1.99.18 | mtuh:I917_06110 or mbd:MEBOL_006181 or amac:MASE_06355 or nah:F5544_35025 | -
Gtp 8,9-Hydrolase | H2O + GTP → Formamidopyrimidine nucleoside triphosphate + H+ | cytosol | 3.5.4.16 | nbr:O3I_002220 or leq:BCB68_00525 or nfr:ERS450000_00926 | -
Formamidopyrimidine Nucleoside Triphosphate Amidohydrolase | H2O + Formamidopyrimidine nucleoside triphosphate ⇌ 2,5-Diaminopyrimidine nucleoside triphosphate + Formate + H+ | cytosol | 3.5.4.16 | nbr:O3I_002220 or leq:BCB68_00525 or nfr:ERS450000_00926 | -
2,5-Diaminopyrimidine Nucleoside Triphosphate Mutase | 2,5-Diaminopyrimidine nucleoside triphosphate ⇌ 2,5-Diamino-6-(5'-triphosphoryl-3',4'-trihydroxy-2'-oxopentyl)- amino-4-oxopyrimidine | cytosol | 3.5.4.16 | nbr:O3I_002220 or leq:BCB68_00525 or nfr:ERS450000_00926 | -
2-Amino-4-Hydroxy-6-(Erythro-1,2,3-Trihydroxypropyl) Dihydropteridine Triphosphate Hydrolase | 2,5-Diamino-6-(5'-triphosphoryl-3',4'-trihydroxy-2'-oxopentyl)- amino-4-oxopyrimidine → 7,8-Dihydroneopterin 3'-triphosphate + H2O | cytosol | 3.5.4.16 | nbr:O3I_002220 or leq:BCB68_00525 or nfr:ERS450000_00926 | -
2-Amino-4-Hydroxy-6-(Erythro-1,2,3-Trihydroxypropyl) Dihydropteridine Triphosphate Phosphohydrolase (Alkaline Optimum) | 3 H2O + 7,8-Dihydroneopterin 3'-triphosphate → Dihydroneopterin + 3 Phosphate + 2 H+ | cytosol | 3.1.3.1 | llm:llmg_1854 or nbr:O3I_028470 or bac:BamMC406_4384 or roa:Pd630_LPD15031 or noz:DMB37_31990 | -
Dihydroneopterin Aldolase | Dihydroneopterin ⇌ Glycolaldehyde + 6-hydroxymethyl dihydropterin | cytosol | 4.1.2.25 | noz:DMB37_23220 | -
2-Amino-4-hydroxy-6-hydroxymethyl-7,8-dihydropteridine:4- | 6-hydroxymethyl dihydropterin + ABEE ⇌ H2O + Dihydropteroate | cytosol | 2.5.1.15 | nah:F5544_02255 or noz:DMB37_14520 | -
7,8-dihydrofolate synthetase | ATP + L-Glutamate + Dihydropteroate → ADP + Phosphate + H+ + Dihydrofolate | cytosol | 6.3.2.12, 6.3.2.17 | nah:F5544_11580 | -
2-amino-4-hydroxy-6-hydroxymethyldihydropteridine diphosphokinase | ATP + 6-hydroxymethyl dihydropterin ⇌ AMP + 2 H+ + 2-Amino-4-hydroxy-6-hydroxymethyl-7-8-dihydropteridinediphosphate | cytosol | 2.7.6.3 | noz:DMB37_23225 | -
(2-amino-4-hydroxy-7,8-dihydropteridin-6-yl)methyl-diphosphate:4-aminobenzoate 2-amino-4-hydroxydihydropteridine-6-methenyltransferase | 2-Amino-4-hydroxy-6-hydroxymethyl-7-8-dihydropteridinediphosphate + ABEE → Dihydropteroate + PPi | cytosol | 2.5.1.15 | nah:F5544_02255 or noz:DMB37_14520 | -
6-Lactoyl-5,6,7,8-tetrahydropterin:NADP+ 2'-oxidoreductase | 6-Lactoyl-5,6,7,8-tetrahydropterin + NADP ⇌ 6-Pyruvoyltetrahydropterin + NADPH + H+ | cytosol | 1.1.1.153, 1.1.1.220 | ccro:CMC5_043940 | -
Aminodeoxychorismate Synthase | L-Glutamine + Chorismate ⇌ L-Glutamate + ADC | cytosol | 2.6.1.85 | noz:DMB37_31230 or noz:DMB37_21155 or krs:EQG70_16150 or rha:RHA1_ro06665 | -
Aminodeoxychorismate Lyase | ADC → ABEE + Pyruvate + H+ | cytosol | 4.1.3.38 | noz:DMB37_24235 or krs:EQG70_16150 | -

Genes: mtuh:I917_06110, mbd:MEBOL_006181, amac:MASE_06355, nah:F5544_35025, noz:DMB37_24235, krs:EQG70_16150, nah:F5544_02255, noz:DMB37_14520, nbr:O3I_002220, leq:BCB68_00525, nfr:ERS450000_00926, ccro:CMC5_043940, llm:llmg_1854, nbr:O3I_028470, bac:BamMC406_4384, roa:Pd630_LPD15031, noz:DMB37_31990, noz:DMB37_31230, noz:DMB37_21155, rha:RHA1_ro06665, noz:DMB37_23225, noz:DMB37_23220, nah:F5544_11580

Subsystem: Folate biosynthesis